1-deoxy-D-xylulose 5-phosphate biosynthesis in Amycolatopsis rhizosphaerae

Class: Metabolic intermediate biosynthesis. Proteins placed by automatic annotation (unreviewed entries).

Sub-pathway: 1-deoxy-D-xylulose 5-phosphate from D-glyceraldehyde 3-phosphate and pyruvate
Step 1 of 1: 1-deoxy-D-xylulose-5-phosphate synthase (EC 2.2.1.7). Genes: dxs (FNH05_32335, A0A558AKX1)
  D-glyceraldehyde 3-phosphate + pyruvate + H(+) = 1-deoxy-D-xylulose 5-phosphate + CO2 [RHEA:12605]
